L-phenylalanine biosynthesis in Aspergillus avenaceus

Class: Amino-acid biosynthesis. Proteins placed by automatic annotation (unreviewed entries).

Sub-pathway: phenylpyruvate from prephenate
Step 1 of 1: prephenate dehydratase (EC 4.2.1.51). Genes: BDV25DRAFT_101282 (A0A5N6TD18)
  prephenate + H(+) = 3-phenylpyruvate + CO2 + H2O [RHEA:21648]
